Sphingorhabdus sp. M41

Carbohydrate-active enzymes of this genome, by CAZy family (locus or protein name [GenBank protein]).
Taxonomy ID: 1806885
Lineage: cellular organisms; Bacteria; Pseudomonadati; Pseudomonadota; Alphaproteobacteria; Sphingomonadales; Sphingorhabdaceae; Sphingorhabdus; unclassified Sphingorhabdus
Glycoside Hydrolases (GH) in 13 proteins; GlycosylTransferases (GT) in 23 proteins; Carbohydrate-Binding Modules (CBM) in 1 proteins

GH1
  AZE99_01010 [AMO70615.1]
GH3
  AZE99_10795 [AMO73387.1]
GH13
  AZE99_07845 [AMO73306.1]
GH19
  AZE99_09135 [AMO71992.1]
GH23
  AZE99_07555 [AMO71722.1]
  AZE99_05200 [AMO71336.1]
GH25
  AZE99_08680 [AMO73333.1]
GH102
  AZE99_15045 [AMO73496.1]
GH103
  AZE99_08040 [AMO73318.1]
GH108
  AZE99_10040 [AMO72143.1]
GH171
  AZE99_06465 [AMO71545.1]
GT2
  AZE99_09915 [AMO72119.1]
  AZE99_03105 [AMO70976.1]
  AZE99_15295 [AMO73033.1]
GT4
  AZE99_08620 [AMO71902.1]
  AZE99_15620 [AMO73088.1]
  AZE99_06850 [AMO73280.1]
  AZE99_15305 [AMO73035.1]
  AZE99_15330 [AMO73039.1]
  AZE99_08535 [AMO71889.1]
  AZE99_09660 [AMO72075.1]
  AZE99_10485 [AMO72221.1]
  AZE99_14035 [AMO72817.1]
  AZE99_04865 [AMO71279.1]
GT28
  AZE99_10680 [AMO72254.1]
GT51
  AZE99_07335 [AMO71686.1]
  AZE99_09245 [AMO72008.1]
  AZE99_10995 [AMO72309.1]
  AZE99_00150 [AMO70467.1]
GT81
  AZE99_07850 [AMO71778.1]
GT84+GH189+GH94
  AZE99_08010 [AMO73315.1]
GT119
  AZE99_07025 [AMO71637.1]
  AZE99_10685 [AMO73386.1]
GT121
  AZE99_14040 [AMO72818.1]
CBM50+CBM50
  AZE99_13340 [AMO73456.1]